Fatty acid biosynthesis in Imtechella halotolerans K1

Class: Lipid metabolism. Proteins placed by automatic annotation (unreviewed entries).

Member: beta-ketoacyl-[acyl-carrier-protein] synthase III (EC 2.3.1.180). Genes: fabH (W5A_05243, I0WGS7), fabH (W5A_01025, I0WJJ6)
  malonyl-[ACP] + acetyl-CoA + H(+) = 3-oxobutanoyl-[ACP] + CO2 + CoA [RHEA:12080]
Member: 3-oxoacyl-[acyl-carrier-protein] reductase (EC 1.1.1.100). Genes: W5A_11916 (I0W743)
  a (3R)-hydroxyacyl-[ACP] + NADP(+) = a 3-oxoacyl-[ACP] + NADPH + H(+) [RHEA:17397]
Member: beta-ketoacyl-[acyl-carrier-protein] synthase I (EC 2.3.1.41); beta-ketoacyl-[acyl-carrier-protein] synthase II (EC 2.3.1.179). Genes: W5A_01180 (I0WJM7)
  a fatty acyl-[ACP] + malonyl-[ACP] + H(+) = a 3-oxoacyl-[ACP] + holo-[ACP] + CO2 [RHEA:22836]
  (9Z)-hexadecenoyl-[ACP] + malonyl-[ACP] + H(+) = 3-oxo-(11Z)-octadecenoyl-[ACP] + holo-[ACP] + CO2 [RHEA:55040]
Other members. Genes: W5A_01030 (I0WJJ7), acpP (W5A_01175, I0WJM6)
